FMN biosynthesis in Parafannyhessea umbonata

Class: Cofactor biosynthesis. Proteins placed by automatic annotation (unreviewed entries).

Sub-pathway: FMN from riboflavin (ATP route)
Step 1 of 1: riboflavin kinase (EC 2.7.1.26); FAD synthase (EC 2.7.7.2). Genes: SAMN04487824_10558 (A0A1G6JP62)
  riboflavin + ATP = FMN + ADP + H(+) [RHEA:14357]
  FMN + ATP + H(+) = FAD + diphosphate [RHEA:17237]
